Coenzyme F0 biosynthesis in Modestobacter caceresii

Class: Cofactor biosynthesis. Proteins placed by automatic annotation (unreviewed entries).

Member: 5-amino-6-(D-ribitylamino)uracil--L-tyrosine 4-hydroxyphenyl transferase (EC 2.5.1.147); 7,8-didemethyl-8-hydroxy-5-deazariboflavin synthase (EC 4.3.1.32). Genes: fbiC (IN07_14095, A0A098Y8F7)
  5-amino-6-(D-ribitylamino)uracil + L-tyrosine + S-adenosyl-L-methionine = 5-amino-5-(4-hydroxybenzyl)-6-(D-ribitylimino)-5,6-dihydrouracil + 2-iminoacetate + 5'-deoxyadenosine + L-methionine + H(+) [RHEA:55200]
  5-amino-5-(4-hydroxybenzyl)-6-(D-ribitylimino)-5,6-dihydrouracil + S-adenosyl-L-methionine = 7,8-didemethyl-8-hydroxy-5-deazariboflavin + 5'-deoxyadenosine + L-methionine + NH4(+) + H(+) [RHEA:55204]
